Organism: Blautia luti. Proteins placed by automatic annotation (unreviewed entries).

Sub-pathway: L-leucine from 3-methyl-2-oxobutanoate
Step 1 of 4: 2-isopropylmalate synthase (EC 2.3.3.13). Genes: leuA (RSSSTS7063_03147, A0A564VYY0)
  3-methyl-2-oxobutanoate + acetyl-CoA + H2O = (2S)-2-isopropylmalate + CoA + H(+) [RHEA:21524]
Step 2 of 4: 3-isopropylmalate dehydratase (EC 4.2.1.33). Genes: DmdB_2 (RSSSTS7063_01380, A0A564W797), hacA (RSSSTS7063_01381, A0A564W7Y1), dmdA_2 (RSSSTS7063_01379, A0A564W857), DmdB_1 (RSSSTS7063_01378, A0A564W8M3)
  (2R,3S)-3-isopropylmalate = (2S)-2-isopropylmalate [RHEA:32287]
Step 3 of 4: 3-isopropylmalate dehydrogenase (EC 1.1.1.85). Genes: leuB (RSSSTS7063_02514, A0A564VM56)
  (2R,3S)-3-isopropylmalate + NAD(+) = 4-methyl-2-oxopentanoate + CO2 + NADH [RHEA:32271]
Step 4 of 4: branched-chain-amino-acid transaminase (EC 2.6.1.42). Genes: ilvE_2 (RSSSTS7063_03463, A0A564W244)
  L-isoleucine + 2-oxoglutarate = (S)-3-methyl-2-oxopentanoate + L-glutamate [RHEA:24801]
  L-valine + 2-oxoglutarate = 3-methyl-2-oxobutanoate + L-glutamate [RHEA:24813]
  L-leucine + 2-oxoglutarate = 4-methyl-2-oxopentanoate + L-glutamate [RHEA:18321]

Pathway: L-leucine biosynthesis (amino-acid biosynthesis) in Blautia luti.
